1965230.3 (emmamglass/ProbioticsAndWomensHealth): Sulfur metabolism
Organism: Saezia sanguinis
6 reactions and 12 genes.
The model file names no subsystems; reactions are grouped by the subsystem or pathway that their identifiers have in BiGG, VMH, KEGG or MetaCyc, so a group may be only a fragment of its pathway.
Identifiers like pfq:QQ39_11515 are KEGG genes, often of other species, which seem to stand in for this genome's matching genes.

1. dimethyl sulfide:menaquinone oxidoreductase, EC 1.8.5.3
   Methyl sulfide + H2O + mql7 ⇌ DMSO + Menaquinol  (cytosol)
   Genes: pfq:QQ39_11515 or lhk:LHK_02498 or eho:A9798_06070

2. Phosphoadenylyl-Sulfate Reductase (Thioredoxin), EC 1.8.4.8
   3-phosphoadenylylsulfate + trdrd ⇌ Adenosine 3-5-bisphosphate + Sulfite + H+ + trdox  (cytosol)
   Genes: tsv:DSM104635_03093 or comm:GN303_00595

3. thiosulfate:cyanide sulfurtranserase, EC 2.8.1.1
   HCN + H2S2O3 ⇌ Thiocyanate + H+ + Sulfite  (cytosol)
   Genes: bsun:A4G13_07890 or fgu:SD28_01075 or buo:BRPE64_BCDS12170

4. alkanesulfonate, reduced-FMN:oxygen oxidoreductase, EC 1.14.14.5
   Alkanesulfonate + O2 + FMNH2 ⇌ H2O + FMN + Sulfite + RCHO  (cytosol)
   Genes: arh:AHiyo8_35660 or rle:pRL90242 or pam:PANA_1376

5. thiosulfate:6-decylubiquinone oxidoreductase, EC 1.8.5.2
   Decylubiquinone + 2 H2S2O3 ⇌ Decylubiquinol + Tetrathionate  (cytosol)
   Genes: ace:Acel_0145

6. L-Homocysteine Hydrogen-Sulfide-Lyase (Deaminating; 2-Oxobutanoate-Forming), EC 4.4.1.2
   H2O + Homocysteine → NH3 + H+ + 2-Oxobutyrate + H2S  (cytosol)

Genes: pfq:QQ39_11515, lhk:LHK_02498, eho:A9798_06070, tsv:DSM104635_03093, comm:GN303_00595, bsun:A4G13_07890, fgu:SD28_01075, buo:BRPE64_BCDS12170, ace:Acel_0145, arh:AHiyo8_35660, rle:pRL90242, pam:PANA_1376